Folate biosynthesis - Clostridium thermosuccinogenes
KEGG pathway cthd00790
Organism: Clostridium thermosuccinogenes (Prokaryotes > Bacteria > Clostridia > Clostridium)
The steps and any description are KEGG's general ones. This genome's genes are matched to them by orthology.
Class: Metabolism > Metabolism of cofactors and vitamins

Tetrahydrofolate biosynthesis, GTP => THF (module M00126, partly present)
(1) GTP => Formamidopyrimidine nucleoside triphosphate. GTP + H2O <=> Formamidopyrimidine nucleoside triphosphate (R00428, EC 3.5.4.16). Catalysed by GTP cyclohydrolase IA: folE (CDO33_00895).
(2) Formamidopyrimidine nucleoside triphosphate => 2,5-Diaminopyrimidine nucleoside triphosphate. Formamidopyrimidine nucleoside triphosphate + H2O <=> 2,5-Diaminopyrimidine nucleoside triphosphate + Formate (R05046, EC 3.5.4.16). Catalysed by GTP cyclohydrolase IA: folE.
(3) 2,5-Diaminopyrimidine nucleoside triphosphate <=> 2,5-Diamino-6-(5'-triphosphoryl-3',4'-trihydroxy-2'-oxopentyl)-amino-4-oxopyrimidine (R05048, EC 3.5.4.16). Catalysed by GTP cyclohydrolase IA: folE.
(4) 2,5-Diamino-6-(5'-triphosphoryl-3',4'-trihydroxy-2'-oxopentyl)-amino-4-oxopyrimidine => 7,8-Dihydroneopterin 3'-triphosphate. 7,8-Dihydroneopterin 3'-triphosphate + H2O <=> 2,5-Diamino-6-(5'-triphosphoryl-3',4'-trihydroxy-2'-oxopentyl)-amino-4-oxopyrimidine (R04639, EC 3.5.4.16). Catalysed by GTP cyclohydrolase IA: folE.
(5) 7,8-Dihydroneopterin 3'-triphosphate => Dihydroneopterin phosphate. Reaction R04638. No gene is listed for this step.
(6) Dihydroneopterin phosphate => 7,8-Dihydroneopterin. Reaction R04621. No gene is listed for this step.
(7) 7,8-Dihydroneopterin => 6-(Hydroxymethyl)-7,8-dihydropterin. 7,8-Dihydroneopterin <=> Glycolaldehyde + 6-(Hydroxymethyl)-7,8-dihydropterin (R03504, EC 4.1.2.25). Catalysed by 7,8-dihydroneopterin aldolase/epimerase/oxygenase: folB (CDO33_00910).
(8) 6-(Hydroxymethyl)-7,8-dihydropterin => 6-Hydroxymethyl-7,8-dihydropterin diphosphate. ATP + 6-(Hydroxymethyl)-7,8-dihydropterin <=> AMP + 6-Hydroxymethyl-7,8-dihydropterin diphosphate (R03503, EC 2.7.6.3). Catalysed by 2-amino-4-hydroxy-6-hydroxymethyldihydropteridine diphosphokinase: folK (CDO33_00915).
(9) From the product of step 7: 6-(Hydroxymethyl)-7,8-dihydropterin => Dihydropteroate. 6-(Hydroxymethyl)-7,8-dihydropterin + 4-Aminobenzoate <=> Dihydropteroate + H2O (R03066, EC 2.5.1.15). Catalysed by dihydropteroate synthase: folP (CDO33_00905).
(10) From the product of step 8: 6-Hydroxymethyl-7,8-dihydropterin diphosphate => Dihydropteroate. 6-Hydroxymethyl-7,8-dihydropterin diphosphate + 4-Aminobenzoate <=> Diphosphate + Dihydropteroate (R03067, EC 2.5.1.15). Catalysed by dihydropteroate synthase: folP.
(11) Dihydropteroate => Dihydrofolate. ATP + Dihydropteroate + L-Glutamate <=> ADP + Orthophosphate + Dihydrofolate (R02237, EC 6.3.2.12, 6.3.2.17). Catalysed by dihydrofolate synthase / folylpolyglutamate synthase: CDO33_16355.
(12) Dihydrofolate <=> Tetrahydrofolate. Tetrahydrofolate + NAD+ <=> Dihydrofolate + NADH + H+ (R00936, EC 1.5.1.3). Catalysed by dihydrofolate reductase: CDO33_04410. Alternatively: Tetrahydrofolate + NADP+ <=> Dihydrofolate + NADPH + H+ (R00939, EC 1.5.1.3). Catalysed by dihydrofolate reductase: CDO33_04410.

Further reactions
  7,8-Dihydroneopterin => 7,8-Dihydroxanthopterin. 7,8-Dihydroneopterin + Oxygen <=> 7,8-Dihydroxanthopterin + Formate + Glycolaldehyde (R11037, EC 1.13.11.81). Catalysed by 7,8-dihydroneopterin aldolase/epimerase/oxygenase: folB.
  7,8-Dihydroneopterin <=> 7,8-Dihydromonapterin (R11073, EC 5.1.99.8). Catalysed by 7,8-dihydroneopterin aldolase/epimerase/oxygenase: folB.
  Dihydrofolate <=> Folate. Dihydrofolate + NAD+ <=> Folate + NADH + H+ (R02235, EC 1.5.1.3). Catalysed by dihydrofolate reductase: CDO33_04410.
  Folate => Tetrahydrofolate. Tetrahydrofolate + 2 NAD+ <=> Folate + 2 NADH + 2 H+ (R00937, EC 1.5.1.3). Catalysed by dihydrofolate reductase: CDO33_04410.
  Tetrahydrofolate <=> THF-L-glutamate. ATP + Tetrahydrofolate + L-Glutamate <=> ADP + Orthophosphate + THF-L-glutamate (R00942, EC 6.3.2.17). Catalysed by dihydrofolate synthase / folylpolyglutamate synthase: CDO33_16355.
  Folate => Tetrahydrofolate. Tetrahydrofolate + 2 NADP+ <=> Folate + 2 NADPH + 2 H+ (R00940, EC 1.5.1.3). Catalysed by dihydrofolate reductase: CDO33_04410.
  Dihydrofolate <=> Folate. Dihydrofolate + NADP+ <=> Folate + NADPH + H+ (R02236, EC 1.5.1.3). Catalysed by dihydrofolate reductase: CDO33_04410.
  7,8-Dihydrobiopterin => Tetrahydrobiopterin. Tetrahydrobiopterin + NADP+ <=> 7,8-Dihydrobiopterin + NADPH + H+ (R11765, EC 1.5.1.3). Catalysed by dihydrofolate reductase: CDO33_04410.
  THF-polyglutamate <=> THF-polyglutamate. ATP + THF-polyglutamate(n) + L-Glutamate <=> ADP + Orthophosphate + THF-polyglutamate(n+1) (R04241, EC 6.3.2.17). Catalysed by dihydrofolate synthase / folylpolyglutamate synthase: CDO33_16355.

Compounds on the reference map, across all species
GTP; Tetrahydrofolate; 5-Phospho-alpha-D-ribose 1-diphosphate; 4-Hydroxybenzoate; Chorismate; Glycolaldehyde; Dihydrobiopterin; Tetrahydrobiopterin; Dihydrofolate; Folate; 4-Aminobenzoate; Sepiapterin; Dihydropteroate; 5,6,7,8-Tetrahydromethanopterin; 6-(Hydroxymethyl)-7,8-dihydropterin; 2,5-Diamino-6-(5-phospho-D-ribosylamino)pyrimidin-4(3H)-one; Pyrimidodiazepine; 7,8-Dihydrobiopterin; THF-polyglutamate; 6-Pyruvoyltetrahydropterin; 6-Lactoyl-5,6,7,8-tetrahydropterin; 6-Hydroxymethyl-7,8-dihydropterin diphosphate; 7,8-Dihydroneopterin; 7,8-Dihydroneopterin 3'-triphosphate; Formamidopyrimidine nucleoside triphosphate; 2,5-Diaminopyrimidine nucleoside triphosphate; Molybdopterin; Dihydroneopterin phosphate; Neopterin; 7,8-Dihydromethanopterin; 2,5-Diamino-6-(5'-triphosphoryl-3',4'-trihydroxy-2'-oxopentyl)-amino-4-oxopyrimidine; Biopterin; THF-L-glutamate; 4-Amino-4-deoxychorismate; 4a-Hydroxytetrahydrobiopterin; 7-Cyano-7-carbaguanine; 7-Aminomethyl-7-carbaguanine; Molybdoenzyme molybdenum cofactor; Precursor Z; Tetrahydrosarcinapterin; Adenylated molybdopterin; Guanylyl molybdenum cofactor; 6-Carboxy-5,6,7,8-tetrahydropterin; 7-Carboxy-7-carbaguanine; L-threo-Tetrahydrobiopterin; 4-(beta-D-Ribofuranosyl)aniline 5'-phosphate; N-[(7,8-Dihydropterin-6-yl)methyl]-4-(beta-D-ribofuranosyl)aniline 5'-phosphate; 7,8-Dihydroneopterin 2'-phosphate; 7,8-Dihydroneopterin 2',3'-cyclic phosphate; 5,6,7,8-Tetrahydromonapterin; 7,8-Dihydromonapterin; 7,8-Dihydroxanthopterin; 7,8-Dihydromonapterin 3'-triphosphate; 4-(beta-D-Ribofuranosyl)phenol 5'-phosphate; (8S)-3',8-Cyclo-7,8-dihydroguanosine 5'-triphosphate; Cytidylyl molybdenum cofactor; Thio-molybdenum cofactor; 6-(1'-Hydroxy-2'-oxopropyl)-tetrahydropterin

Related pathways
  Purine metabolism; Phenylalanine, tyrosine and tryptophan biosynthesis; One carbon pool by folate; Methane metabolism
